Bacterial secretion system - Ectopseudomonas mendocina ymp
KEGG pathway pmy03070
Organism: Ectopseudomonas mendocina ymp (Prokaryotes > Bacteria > other Gammaproteobacteria > Ectopseudomonas)
The steps and any description are KEGG's general ones. This genome's genes are matched to them by orthology.
Class: Environmental Information Processing > Membrane transport

Gram-negative bacteria secrete a wide range of proteins whose functions include biogenesis of organelles, such as pilli and flagella, nutrient acquisition, virulence, and efflux of drugs and other toxins. Six distinct secretion systems have been shown to mediate protein export through the inner and outer membranes of Gram-negative bacteria. These pathways are highly conserved throughout the Gram-negative bacterial species. In Gram-positive bacteria, secreted proteins are commonly translocated across the single membrane by the Sec pathway or the two-arginine (Tat) pathway.

## Genes
- Pmen_0610: type I secretion outer membrane protein, TolC family [K12340]
- Pmen_0718: type I secretion outer membrane protein, TolC family [K12340]
- Pmen_0023: type III secretion outer membrane pore, YscC/HrcC family [K03219]
- Pmen_0038: type III secretion outer membrane protein PopN [K04058]
- Pmen_0028: type III secretion apparatus lipoprotein, YscJ/HrcJ family [K03222]
- Pmen_0046: Yop virulence translocation R [K03226]
- Pmen_0047: type III secretion protein, HrpO family [K03227]
- Pmen_0048: type III secretion protein SpaR/YscT/HrcT [K03228]
- Pmen_0049: type III secretion protein, YscU/HrpY family [K03229]
- Pmen_0039: type III secretion protein, HrcV family [K03230]
- Pmen_0041: ATPase, FliI/YscN family [K03224; EC 7.4.2.8]
- Pmen_0044: hypothetical protein [K03225]
- Pmen_0045: surface presentation of antigens (SPOA) protein [K03225]
- Pmen_0026: type III secretion apparatus protein, HrpE/YscL family [K03223]
- Pmen_4160: general secretion pathway protein D [K02453]
- Pmen_2927: general secretion pathway protein D [K02453]
- Pmen_4163: hypothetical protein [K02452]
- Pmen_2926: hypothetical protein [K02452]
- Pmen_2924: general secretion pathway protein F [K02455]
- Pmen_0688: type II secretion system protein [K02455]
- Pmen_2923: general secretion pathway protein G [K02456]
- Pmen_2922: general secretion pathway protein H [K02457]
- Pmen_2921: general secretion pathway protein I [K02458]
- Pmen_2920: general secretion pathway protein J [K02459]
- Pmen_2919: General secretion pathway protein K [K02460]
- Pmen_2918: general secretion pathway protein L [K02461]
- Pmen_2917: General secretion pathway M protein [K02462]
- Pmen_2925: type II secretion system protein E (GspE) [K02454; EC 7.4.2.8]
- Pmen_4301: type II secretion system protein E [K02454; EC 7.4.2.8]
- Pmen_3518: protein-export membrane protein SecD [K03072]
- Pmen_3517: protein translocase subunit secF [K03074]
- Pmen_3922: protein translocase subunit secE/sec61 gamma [K03073]
- Pmen_3611: protein translocase subunit secG [K03075]
- Pmen_3889: protein translocase subunit secY/sec61 alpha [K03076]
- Pmen_3519: protein translocase subunit yajC [K03210]
- Pmen_4620: protein translocase subunit yidC [K03217]
- Pmen_0931: protein translocase subunit secA [K03070; EC 7.4.2.8]
- Pmen_4175: signal recognition particle-docking protein FtsY [K03110]
- Pmen_4243: protein translocase subunit secB [K03071]
- Pmen_3402: signal recognition particle subunit FFH/SRP54 (srp54) [K03106; EC 3.6.5.4]
- Pmen_0518: twin-arginine translocation protein, TatA/E family subunit [K03116]
- Pmen_0517: twin-arginine translocation protein, TatB subunit [K03117]
- Pmen_0516: Sec-independent protein translocase, TatC subunit [K03118]
- Pmen_0107: Rhs element Vgr protein [K11904]
- Pmen_4488: Rhs element Vgr protein [K11904]
- Pmen_0820: Rhs element Vgr protein [K11904]
- Pmen_2332: Rhs element Vgr protein [K11904]
- Pmen_4487: protein of unknown function DUF796 [K11903]
- Pmen_2324: protein of unknown function DUF796 [K11903]
- Pmen_2319: conserved hypothetical protein [K11906]
- Pmen_0101: conserved hypothetical protein [K11906]
- Pmen_0104: ImcF domain protein [K11891]
- Pmen_2316: ImcF domain protein [K11891]
- Pmen_0103: conserved hypothetical protein [K11892]
- Pmen_2317: OmpA/MotB domain protein [K11892]
- Pmen_0097: ATPase AAA-2 domain protein [K11907]
- Pmen_2331: ATPase AAA-2 domain protein [K11907]
- Pmen_2313: protein kinase [K11912; EC 2.7.11.1]
- Pmen_2320: putative FHA domain containing protein [K11913]
- Pmen_2314: protein phosphatase 2C domain protein [K11915; EC 3.1.3.16]
- Pmen_0105: protein phosphatase 2C domain protein [K11915; EC 3.1.3.16]
